A KEGG organism pathway
Organism: Desulfoferula mesophila (Prokaryotes > Bacteria > Thermodesulfobacteriota > Desulfoferula)
Derived from the reference map by orthology, which does not show that the pathway is active here.

Reaction sequence 1
(1) Sulfate <=> Adenylyl sulfate. ATP + Sulfate <=> Diphosphate + Adenylyl sulfate (R00529, EC 2.7.7.4). Catalysed by sulfate adenylyltransferase: sat (FAK_03200).
(2) Adenylyl sulfate <=> Sulfite. AMP + Sulfite + FAD <=> Adenylyl sulfate + FADH2 (R08553, EC 1.8.99.2). Catalysed by adenylylsulfate reductase, subunit A: FAK_04720; adenylylsulfate reductase, subunit B: aspB (FAK_04710).
(3) Sulfite <=> Protein-trisulfide. Protein-trisulfide + NAD+ + 3 H2O <=> Protein dithiol + Sulfite + NADH + H+ (R00861, EC 1.8.1.22). Catalysed by dissimilatory sulfite reductase alpha subunit: FAK_01560; dissimilatory sulfite reductase beta subunit: dsvB (FAK_01570).
(4) Protein-trisulfide <=> Hydrogen sulfide. Hydrogen sulfide + Protein dithiol + 2 p-Benzoquinone <=> Protein-trisulfide + 2 Hydroquinone (R13227, EC 1.8.5.10). Catalysed by [DsrC]-trisulfide reductase subunit M: FAK_09010, FAK_29780; [DsrC]-trisulfide reductase subunit K: FAK_09000; [DsrC]-trisulfide reductase subunit J: FAK_08990; [DsrC]-trisulfide reductase subunit O: FAK_08980; [DsrC]-trisulfide reductase subunit P: FAK_08970, FAK_11240.

Reaction sequence 2
(1) L-Serine => O-Acetyl-L-serine. L-Serine + Acetyl-CoA <=> O-Acetyl-L-serine + CoA (R00586, EC 2.3.1.30). Catalysed by serine O-acetyltransferase: FAK_35330.
(2) O-Acetyl-L-serine + Hydrogen sulfide => L-Cysteine. O-Acetyl-L-serine + Hydrogen sulfide <=> L-Cysteine + Acetate (R00897, EC 2.5.1.47). Catalysed by cysteine synthase: cysK (FAK_35320).

Further reactions
Adenylyl sulfate => 3'-Phosphoadenylyl sulfate. ATP + Adenylyl sulfate <=> ADP + 3'-Phosphoadenylyl sulfate (R00509, EC 2.7.1.25). Catalysed by adenylylsulfate kinase: cysC (FAK_10300), cysC (FAK_38660).
3'-Phosphoadenylyl sulfate => Adenylyl sulfate. 3'-Phosphoadenylyl sulfate + H2O <=> Adenylyl sulfate + Orthophosphate (R00508, EC 3.1.3.7). Catalysed by bifunctional oligoribonuclease and PAP phosphatase NrnA: FAK_10690.
Thiosulfate => Sulfite. Thiosulfate + Cyanide ion <=> Sulfite + Thiocyanate (R01931, EC 2.8.1.1). Catalysed by thiosulfate/3-mercaptopyruvate sulfurtransferase: FAK_10250.
Thiosulfate <=> Hydrogen sulfide + Sulfite. Thiosulfate + Menaquinol <=> Sulfite + Hydrogen sulfide + Menaquinone (R10149, EC 1.8.5.5). Catalysed by thiosulfate reductase / polysulfide reductase chain A: FAK_31500, FAK_38620.
Acrylic acid <=> Propanoate (R13556, EC 1.3.-.-). Catalysed by acrylate reductase flavoprotein subunit: FAK_10270.
Trithionate + HO- + NAD+ + 2 H2O <=> 3 HSO3- + NADH + H+ (R00295, EC 1.8.1.22). Catalysed by dissimilatory sulfite reductase alpha subunit: FAK_01560; dissimilatory sulfite reductase beta subunit: dsvB.

Other genes on the map
FAK_31610: hypothetical protein [K15553]
FAK_31580: ABC transporter permease [K15554]
FAK_31600: ABC transporter permease [K15554]
FAK_15740: ABC transporter ATP-binding protein [K15555; EC 7.6.2.14]

The pathway described above: Sulfur metabolism - Desulfoferula mesophila
KEGG pathway dmp00920
Class: Metabolism > Energy metabolism

Modules complete in this genome
Cysteine biosynthesis, serine => cysteine (M00021)
Dissimilatory sulfate reduction, sulfate => H2S (M00596)
